octane oxidation in Minicystis rosea
Subsystem of Minicystis-rosea (paromita98/RECONSTRUCTION-OF-GENOME-SCALE-METABOLIC-MODEL), a genome-scale metabolic model of Minicystis rosea. It holds 59 reactions and 11 genes.

reaction | equation | compartment | EC | gene rule | PMID
rxn00196_c0: 2,5-dioxopentanoate:NADP+ 5-oxidoreductase | H2O + NADP + 2,5-Dioxopentanoate <-> 2 H+ + 2-Oxoglutarate + NADPH | cytosol | 1.2.1.3, 1.1.1.70 | NZ_CP016211_1_13020387_13018873 or NZ_CP016211_1_14442815_14441388 or NZ_CP016211_1_15517313_15515907 or NZ_CP016211_1_2847230_2848525 or NZ_CP016211_1_6107594_6108952 or NZ_CP016211_1_6728941_6727532 | -
rxn00506_c0: Acetaldehyde:NAD+ oxidoreductase | H2O + NAD + Acetaldehyde -> 2 H+ + NADH + Acetate | cytosol | 1.2.1.3, 1.1.1.70 | NZ_CP016211_1_13020387_13018873 or NZ_CP016211_1_15517313_15515907 or NZ_CP016211_1_2847230_2848525 or NZ_CP016211_1_6107594_6108952 or NZ_CP016211_1_6728941_6727532 | -
rxn00653_c0: 3-aminopropanal:NAD+ oxidoreductase | 2 H+ + NADH + beta-Alanine <-> H2O + NAD + 3-Aminopropanal | cytosol | 1.2.1.3, 1.1.1.70 | NZ_CP016211_1_13020387_13018873 or NZ_CP016211_1_14442815_14441388 or NZ_CP016211_1_15517313_15515907 or NZ_CP016211_1_2847230_2848525 or NZ_CP016211_1_6107594_6108952 or NZ_CP016211_1_6728941_6727532 | -
rxn00873_c0: Butanoate:CoA ligase (AMP-forming) | ATP + CoA + Butyrate -> H+ + AMP + PPi + Butyryl-CoA | cytosol | 6.2.1.3 | NZ_CP016211_1_3178765_3177107 or NZ_CP016211_1_8035428_8036978 | -
rxn00947_c0: Palmitate:CoA ligase (AMP-forming) | ATP + CoA + Palmitate -> H+ + AMP + PPi + Palmitoyl-CoA | cytosol | 6.2.1.3 | NZ_CP016211_1_3178765_3177107 or NZ_CP016211_1_8035428_8036978 | -
rxn01286_c0: D-Glyceraldehyde:NAD+ oxidoreductase | H2O + NAD + D-Glyceraldehyde -> 2 H+ + NADH + Glycerate | cytosol | 1.2.1.3, 1.1.1.70 | NZ_CP016211_1_13020387_13018873 or NZ_CP016211_1_15517313_15515907 or NZ_CP016211_1_2847230_2848525 or NZ_CP016211_1_6107594_6108952 or NZ_CP016211_1_6728941_6727532 | -
rxn01459_c0: 4-Aminobutyraldehyde:NAD+ oxidoreductase | H2O + NADP + 4-Aminobutanal -> 2 H+ + NADPH + GABA | cytosol | 1.2.1.3, 1.1.1.70 | NZ_CP016211_1_13020387_13018873 or NZ_CP016211_1_15517313_15515907 or NZ_CP016211_1_2847230_2848525 or NZ_CP016211_1_6107594_6108952 or NZ_CP016211_1_6728941_6727532 | -
rxn01851_c0: 4-aminobutanal:NAD+ 1-oxidoreductase | H2O + NAD + 4-Aminobutanal -> 2 H+ + NADH + GABA | cytosol | 1.2.1.3, 1.1.1.70 | NZ_CP016211_1_13020387_13018873 or NZ_CP016211_1_14442815_14441388 or NZ_CP016211_1_15517313_15515907 or NZ_CP016211_1_2847230_2848525 or NZ_CP016211_1_6107594_6108952 or NZ_CP016211_1_6728941_6727532 | -
rxn01937_c0: Indole-3-acetaldehyde:NAD+ oxidoreductase | H2O + NAD + Indoleacetaldehyde <-> 2 H+ + NADH + Indoleacetate | cytosol | 1.2.1.3, 1.1.1.70 | NZ_CP016211_1_13020387_13018873 or NZ_CP016211_1_15517313_15515907 or NZ_CP016211_1_2847230_2848525 or NZ_CP016211_1_6107594_6108952 or NZ_CP016211_1_6728941_6727532 | -
rxn02106_c0: 2-Propyn-1-al:NAD+ oxidoreductase | H2O + NAD + 2-Propyn-1-al <-> 2 H+ + NADH + Propynoate | cytosol | 1.2.1.3, 1.1.1.70 | NZ_CP016211_1_13020387_13018873 or NZ_CP016211_1_15517313_15515907 or NZ_CP016211_1_2847230_2848525 or NZ_CP016211_1_6107594_6108952 or NZ_CP016211_1_6728941_6727532 | -
rxn02122_c0: D-Glucuronolactone:NAD+ oxidoreductase | 2 H2O + NAD + Glucurone -> 3 H+ + NADH + D-Glucarate | cytosol | 1.2.1.3, 1.1.1.70 | NZ_CP016211_1_13020387_13018873 or NZ_CP016211_1_15517313_15515907 or NZ_CP016211_1_2847230_2848525 or NZ_CP016211_1_6107594_6108952 or NZ_CP016211_1_6728941_6727532 | -
rxn02350_c0: 4-Trimethylammoniobutanal:NAD+ 1-oxidoreductase | H2O + NAD + 4-Trimethylammoniobutanal <-> 2 H+ + NADH + gamma-butyrobetaine | cytosol | 1.2.1.3, 1.1.1.70 | NZ_CP016211_1_13020387_13018873 or NZ_CP016211_1_14442815_14441388 or NZ_CP016211_1_15517310_15515874 or NZ_CP016211_1_2847230_2848525 or NZ_CP016211_1_3995196_3993784 or NZ_CP016211_1_6107579_6108919 or NZ_CP016211_1_6728941_6727532 | -
rxn02364_c0: 3,4-Dihydroxyphenylacetaldehyde:NAD+ oxidoreductase | H2O + NAD + Protocatechuatealdehyde <-> 2 H+ + NADH + Homoprotocatechuate | cytosol | 1.2.1.3, 1.1.1.70 | NZ_CP016211_1_13020387_13018873 or NZ_CP016211_1_15517313_15515907 or NZ_CP016211_1_2847230_2848525 or NZ_CP016211_1_6107594_6108952 or NZ_CP016211_1_6728941_6727532 | -
rxn02729_c0: (S)-Methylmalonate semialdehyde:NAD+ oxidoreductase | H2O + NAD + 3-Oxo-2-methylpropanoate <-> 2 H+ + NADH + Methylmalonate | cytosol | 1.2.1.3, 1.1.1.70 | NZ_CP016211_1_13020387_13018873 or NZ_CP016211_1_15517313_15515907 or NZ_CP016211_1_2847230_2848525 or NZ_CP016211_1_6107594_6108952 or NZ_CP016211_1_6728941_6727532 | -
rxn02853_c0: Imidazole acetaldehyde:NAD+ oxidoreductase | H2O + NAD + Imidazole acetaldehyde <-> 2 H+ + NADH + 4-Imidazoleacetate | cytosol | 1.2.1.3, 1.1.1.70 | NZ_CP016211_1_13020387_13018873 or NZ_CP016211_1_15517313_15515907 or NZ_CP016211_1_2847230_2848525 or NZ_CP016211_1_6107594_6108952 or NZ_CP016211_1_6728941_6727532 | -
rxn03106_c0: 3alpha,7alpha-Dihydroxy-5beta-cholestan-26-al:NAD+ oxidoreductase | H2O + NAD + 3alpha,7alpha-Dihydroxy-5beta-cholestan-26-al <-> 2 H+ + NADH + 3alpha,7alpha-Dihydroxy-5beta-cholestanate | cytosol | 1.2.1.3, 1.1.1.70 | NZ_CP016211_1_13020387_13018873 or NZ_CP016211_1_15517313_15515907 or NZ_CP016211_1_2847230_2848525 or NZ_CP016211_1_6107594_6108952 or NZ_CP016211_1_6728941_6727532 | -
rxn03335_c0: 3,4-Dihydroxymandelaldehyde:NAD+ oxidoreductase | H2O + NAD + 3,4-Dihydroxymandelaldehyde <-> 2 H+ + NADH + Dihydroxymandelic acid | cytosol | 1.2.1.3, 1.1.1.70 | NZ_CP016211_1_13020387_13018873 or NZ_CP016211_1_15517313_15515907 or NZ_CP016211_1_2847230_2848525 or NZ_CP016211_1_6107594_6108952 or NZ_CP016211_1_6728941_6727532 | -
rxn03343_c0: 3-Methoxy-4-hydroxyphenylglycolaldehyde:NAD+ oxidoreductase | H2O + NAD + 3-Methoxy-4-hydroxyphenylglycolaldehyde <-> 2 H+ + NADH + Vanillylmandelic acid | cytosol | 1.2.1.3, 1.1.1.70 | NZ_CP016211_1_13020387_13018873 or NZ_CP016211_1_15517313_15515907 or NZ_CP016211_1_2847230_2848525 or NZ_CP016211_1_6107594_6108952 or NZ_CP016211_1_6728941_6727532 | -
rxn03354_c0: 5-Hydroxyindoleacetaldehyde:NAD+ oxidoreductase | H2O + NAD + 5-Hydroxyindoleacetaldehyde <-> 2 H+ + NADH + 5-Hydroxyindoleacetate | cytosol | 1.2.1.3, 1.1.1.70 | NZ_CP016211_1_13020387_13018873 or NZ_CP016211_1_15517313_15515907 or NZ_CP016211_1_2847230_2848525 or NZ_CP016211_1_6107594_6108952 or NZ_CP016211_1_6728941_6727532 | -
rxn03423_c0: N4-Acetylaminobutanal:NAD+ oxidoreductase | H2O + NAD + N4-Acetylaminobutanal <-> 2 H+ + NADH + 4-Acetamidobutanoate | cytosol | 1.2.1.3, 1.1.1.70 | NZ_CP016211_1_13020387_13018873 or NZ_CP016211_1_15517313_15515907 or NZ_CP016211_1_2847230_2848525 or NZ_CP016211_1_6107594_6108952 or NZ_CP016211_1_6728941_6727532 | -
rxn03598_c0: Chloroacetaldehyde:NAD+ oxidoreductase | H2O + NAD + 2-Chloroethanal <-> 2 H+ + NADH + Chloroacetic acid | cytosol | 1.2.1.3, 1.1.1.70 | NZ_CP016211_1_13020387_13018873 or NZ_CP016211_1_15517313_15515907 or NZ_CP016211_1_2847230_2848525 or NZ_CP016211_1_6107594_6108952 or NZ_CP016211_1_6728941_6727532 | -
rxn04234_c0: Aldehyde:NAD+ oxidoreductase | H2O + NAD + Perillaldehyde <-> 2 H+ + NADH + Perillic acid | cytosol | 1.2.1.3, 1.1.1.70 | NZ_CP016211_1_13020387_13018873 or NZ_CP016211_1_15517313_15515907 or NZ_CP016211_1_2847230_2848525 or NZ_CP016211_1_6107594_6108952 or NZ_CP016211_1_6728941_6727532 | -
rxn04847_c0: Arachidonic acid:oxygen 1-oxidoreductase | H+ + O2 + NADPH + Arachidonate -> H2O + NADP + 20-HETE | cytosol | 1.14.15.3 | - | -
rxn05247_c0: FACOAL140(ISO) | ATP + CoA + fa1 -> AMP + PPi + fa1coa | cytosol | 6.2.1.3 | NZ_CP016211_1_3178765_3177107 or NZ_CP016211_1_8035428_8036978 | -
rxn05248_c0: FACOAL150(anteiso) | ATP + CoA + fa4 -> AMP + PPi + fa4coa | cytosol | 6.2.1.3 | NZ_CP016211_1_3178765_3177107 or NZ_CP016211_1_8035428_8036978 | -
rxn05249_c0: FACOAL150(ISO) | ATP + CoA + fa3 -> AMP + PPi + fa3coa | cytosol | 6.2.1.3 | NZ_CP016211_1_3178765_3177107 or NZ_CP016211_1_8035428_8036978 | -
rxn05250_c0: FACOAL160(ISO) | ATP + CoA + fa6 -> AMP + PPi + fa6coa | cytosol | 6.2.1.3 | NZ_CP016211_1_3178765_3177107 or NZ_CP016211_1_8035428_8036978 | -
rxn05251_c0: FACOAL170(anteiso) | ATP + CoA + fa12 -> AMP + PPi + fa12coa | cytosol | 6.2.1.3 | NZ_CP016211_1_3178765_3177107 or NZ_CP016211_1_8035428_8036978 | -
rxn05252_c0: FACOAL170(ISO) | ATP + CoA + fa11 -> AMP + PPi + fa11coa | cytosol | 6.2.1.3 | NZ_CP016211_1_3178765_3177107 or NZ_CP016211_1_8035428_8036978 | -
rxn05736_c0: acyl-coenzyme A ligase | ATP + CoA + Myristic acid -> H+ + AMP + PPi + Myristoyl-CoA | cytosol | 6.2.1.3 | NZ_CP016211_1_3178765_3177107 or NZ_CP016211_1_8035428_8036978 | -
rxn06071_c0: Rubredoxin:NAD+ oxidoreductase | H+ + NAD + 2 Reduced rubredoxin <-> NADH + 2 Oxidized rubredoxin | cytosol | 1.18.1.3 | - | -
rxn06268_c0: Octane,reduced-rubredoxin:oxygen 1-oxidoreductase | 2 H+ + O2 + 2 Reduced rubredoxin + Octane -> H2O + 2 Oxidized rubredoxin + 1-Octanol | cytosol | 1.14.15.3 | - | -
rxn08448_c0: fatty-acid-CoA ligase (decanoate transport via vectoral Co-A coupling) | ATP [cytosol] + CoA [cytosol] + H+ [extracellular space] + Decanoate [extracellular space] -> 2 H+ [cytosol] + AMP [cytosol] + PPi [cytosol] + Decanoyl-CoA [cytosol] | several | 6.2.1.3 | NZ_CP016211_1_3178765_3177107 or NZ_CP016211_1_8035428_8036978 | -
rxn08449_c0: fatty-acid-CoA ligase (dodecanoate transport via vectoral Co-A coupling) | ATP [cytosol] + CoA [cytosol] + H+ [extracellular space] + ddca [extracellular space] -> 2 H+ [cytosol] + AMP [cytosol] + PPi [cytosol] + Lauroyl-CoA [cytosol] | several | 6.2.1.3 | NZ_CP016211_1_3178765_3177107 or NZ_CP016211_1_8035428_8036978 | -
rxn08450_c0: fatty-acid-CoA ligase (tetradecanoate transport via vectoral Co-A coupling) | ATP [cytosol] + CoA [cytosol] + H+ [extracellular space] + Myristic acid [extracellular space] -> 2 H+ [cytosol] + AMP [cytosol] + PPi [cytosol] + Myristoyl-CoA [cytosol] | several | 6.2.1.3 | NZ_CP016211_1_3178765_3177107 or NZ_CP016211_1_8035428_8036978 | -
rxn08451_c0: fatty-acid-CoA ligase (tetradecenoate transport via vectoral Co-A coupling) | ATP [cytosol] + CoA [cytosol] + H+ [extracellular space] + tetradecenoate [extracellular space] -> H+ [cytosol] + AMP [cytosol] + PPi [cytosol] + Tetradecenoyl-CoA [cytosol] | several | 6.2.1.3 | NZ_CP016211_1_3178765_3177107 or NZ_CP016211_1_8035428_8036978 | -
rxn08452_c0: fatty-acid-CoA ligase (hexadecanoate transport via vectoral Co-A coupling) | ATP [cytosol] + CoA [cytosol] + H+ [extracellular space] + Palmitate [extracellular space] -> 2 H+ [cytosol] + AMP [cytosol] + PPi [cytosol] + Palmitoyl-CoA [cytosol] | several | 6.2.1.3 | NZ_CP016211_1_3178765_3177107 or NZ_CP016211_1_8035428_8036978 | -
rxn08453_c0: fatty-acid-CoA ligase (hexadecenoate transport via vectoral Co-A coupling) | ATP [cytosol] + CoA [cytosol] + H+ [extracellular space] + hexadecenoate [extracellular space] -> H+ [cytosol] + AMP [cytosol] + PPi [cytosol] + Hexadecenoyl-CoA [cytosol] | several | 6.2.1.3 | NZ_CP016211_1_3178765_3177107 or NZ_CP016211_1_8035428_8036978 | -
rxn08454_c0: fatty-acid-CoA ligase (octadecanoate transport via vectoral Co-A coupling) | ATP [cytosol] + CoA [cytosol] + H+ [extracellular space] + ocdca [extracellular space] -> 2 H+ [cytosol] + AMP [cytosol] + PPi [cytosol] + strcoa [cytosol] | several | 6.2.1.3 | NZ_CP016211_1_3178765_3177107 or NZ_CP016211_1_8035428_8036978 | -
rxn08455_c0: fatty-acid-CoA ligase (octadecenoate transport via vectoral Co-A coupling) | ATP [cytosol] + CoA [cytosol] + H+ [extracellular space] + octadecenoate [extracellular space] -> H+ [cytosol] + AMP [cytosol] + PPi [cytosol] + Octadecenoyl-CoA [cytosol] | several | 6.2.1.3 | NZ_CP016211_1_3178765_3177107 or NZ_CP016211_1_8035428_8036978 | -
rxn08456_c0: fatty-acid-CoA ligase (hexanoate transport via vectoral Co-A coupling) | ATP [cytosol] + CoA [cytosol] + H+ [extracellular space] + Hexanoate [extracellular space] -> 2 H+ [cytosol] + AMP [cytosol] + PPi [cytosol] + Hexanoyl-CoA [cytosol] | several | 6.2.1.3 | NZ_CP016211_1_3178765_3177107 or NZ_CP016211_1_8035428_8036978 | -
rxn08457_c0: fatty-acid-CoA ligase (octanoate transport via vectoral Co-A coupling) | ATP [cytosol] + CoA [cytosol] + H+ [extracellular space] + octanoate [extracellular space] -> 2 H+ [cytosol] + AMP [cytosol] + PPi [cytosol] + Octanoyl-CoA [cytosol] | several | 6.2.1.3 | NZ_CP016211_1_3178765_3177107 or NZ_CP016211_1_8035428_8036978 | -
rxn09447_c0: fatty-acid--CoA ligase (octadecynoate) | ATP + CoA + octadecynoate -> AMP + PPi + Octadecynoyl-CoA | cytosol | 6.2.1.3 | NZ_CP016211_1_3178765_3177107 or NZ_CP016211_1_8035428_8036978 | -
rxn09449_c0: acyl-coenzyme A ligase | ATP + CoA + ocdca -> H+ + AMP + PPi + strcoa | cytosol | 6.2.1.3 | NZ_CP016211_1_3178765_3177107 or NZ_CP016211_1_8035428_8036978 | -
rxn09452_c0: acyl-coenzyme A ligase | ATP + CoA + ddca -> H+ + AMP + PPi + Lauroyl-CoA | cytosol | 6.2.1.3 | NZ_CP016211_1_3178765_3177107 or NZ_CP016211_1_8035428_8036978 | -
rxn09453_c0: fatty-acid--CoA ligase (decanoate), peroxisomal | ATP + CoA + Decanoate -> H+ + AMP + PPi + Decanoyl-CoA | cytosol | 6.2.1.3 | NZ_CP016211_1_3178765_3177107 or NZ_CP016211_1_8035428_8036978 | -
rxn09975_c0: 1-octanal dehydrogenase (NAD+) | H2O + NAD + octanal <-> 2 H+ + NADH + octanoate | cytosol | 1.2.1.3, 1.1.1.70 | NZ_CP016211_1_13020387_13018873 or NZ_CP016211_1_15517313_15515907 or NZ_CP016211_1_2847230_2848525 or NZ_CP016211_1_6107594_6108952 or NZ_CP016211_1_6728941_6727532 | -
rxn09444_c0: octanoyl-CoA ligase | ATP + CoA + octanoate -> H+ + AMP + PPi + Octanoyl-CoA | cytosol | 6.2.1.3 | NZ_CP016211_1_3178765_3177107 or NZ_CP016211_1_8035428_8036978 | -
rxn19124_c0: fatty aldehyde dehydrogenase | H2O + NAD + 1-Octanal <-> 2 H+ + NADH + octanoate | cytosol | 1.2.1.3, 1.1.1.70 | NZ_CP016211_1_13020387_13018873 or NZ_CP016211_1_15517313_15515907 or NZ_CP016211_1_2847230_2848525 or NZ_CP016211_1_6107594_6108952 or NZ_CP016211_1_6728941_6727532 | -
rxn10019_c0: fatty-acid--CoA ligase (Iso-C16:1) | ATP + CoA + Fatty acid (Iso-C16:1) <-> H+ + AMP + PPi + Iso-C16:1 CoA | cytosol | 6.2.1.3 | NZ_CP016211_1_3178765_3177107 or NZ_CP016211_1_8035428_8036978 | -
rxn10020_c0: fatty-acid--CoA ligase (anteiso-C17:1) | ATP + CoA + Fatty acid (Anteiso-C17:1) <-> H+ + AMP + PPi + Anteiso-C17:1 CoA | cytosol | 6.2.1.3 | NZ_CP016211_1_3178765_3177107 or NZ_CP016211_1_8035428_8036978 | -
rxn10021_c0: fatty-acid--CoA ligase (Iso-C17:1) | ATP + CoA + Fatty acid (Iso-C17:1) <-> H+ + AMP + PPi + Iso-C17:1 CoA | cytosol | 6.2.1.3 | NZ_CP016211_1_3178765_3177107 or NZ_CP016211_1_8035428_8036978 | -
rxn10404_c0: fatty-acid--CoA ligase (Iso-C14:0) | ATP + CoA + fa1 -> AMP + PPi + Iso-C14:0 CoA | cytosol | 6.2.1.3 | NZ_CP016211_1_3178765_3177107 or NZ_CP016211_1_8035428_8036978 | -
rxn10405_c0: fatty-acid--CoA ligase (anteiso-C15:0) | ATP + CoA + fa4 -> AMP + PPi + Anteiso-C15:0 CoA | cytosol | 6.2.1.3 | NZ_CP016211_1_3178765_3177107 or NZ_CP016211_1_8035428_8036978 | -
rxn10406_c0: fatty-acid--CoA ligase (Iso-C15:0) | ATP + CoA + fa3 -> AMP + PPi + Iso-C15:0 CoA | cytosol | 6.2.1.3 | NZ_CP016211_1_3178765_3177107 or NZ_CP016211_1_8035428_8036978 | -
rxn10407_c0: fatty-acid--CoA ligase (Iso-C16:0) | ATP + CoA + fa6 -> AMP + PPi + Iso-C16:0 CoA | cytosol | 6.2.1.3 | NZ_CP016211_1_3178765_3177107 or NZ_CP016211_1_8035428_8036978 | -
rxn10409_c0: fatty-acid--CoA ligase (Iso-C17:0) | ATP + CoA + fa11 -> AMP + PPi + Iso-C17:0 CoA | cytosol | 6.2.1.3 | NZ_CP016211_1_3178765_3177107 or NZ_CP016211_1_8035428_8036978 | -
rxn12282_c0: acyl coa transferase (c18:1(c9)) | ATP + CoA + Oleate -> H+ + AMP + PPi + cis-octadec-9-enoyl-coa | cytosol | 6.2.1.3 | NZ_CP016211_1_3178765_3177107 or NZ_CP016211_1_8035428_8036978 | -
rxn33160_c0: 3-Butyn-1-al:NAD+ oxidoreductase | H2O + NAD + 3-Butyn-1-al <-> 2 H+ + NADH + 3-Butynoate | cytosol | 1.2.1.3, 1.1.1.70 | NZ_CP016211_1_13020387_13018873 or NZ_CP016211_1_15517313_15515907 or NZ_CP016211_1_2847230_2848525 or NZ_CP016211_1_6107594_6108952 or NZ_CP016211_1_6728941_6727532 | -